A KEGG organism pathway
Organism: Trueperella pecoris (Prokaryotes > Bacteria > Actinomycetota > Trueperella)
Derived from the reference map by orthology, which does not show that the pathway is active here.

Reactions:
  trans-Cinnamate => cis-3-(3-Carboxyethenyl)-3,5-cyclohexadiene-1,2-diol. trans-Cinnamate + Oxygen + NADH + H+ <=> cis-3-(3-Carboxyethenyl)-3,5-cyclohexadiene-1,2-diol + NAD+ (R06783, EC 1.14.12.19). Catalysed by 3-phenylpropionate/trans-cinnamate dioxygenase ferredoxin component: HLG82_04380.
  Phenylpropanoate => cis-3-(Carboxy-ethyl)-3,5-cyclo-hexadiene-1,2-diol. Phenylpropanoate + Oxygen + NADH + H+ <=> cis-3-(Carboxy-ethyl)-3,5-cyclo-hexadiene-1,2-diol + NAD+ (R06782, EC 1.14.12.19). Catalysed by 3-phenylpropionate/trans-cinnamate dioxygenase ferredoxin component: HLG82_04380.
  Phenylpyruvate <=> L-Phenylalanine. L-Phenylalanine + 2-Oxoglutarate <=> Phenylpyruvate + L-Glutamate (R00694, EC 2.6.1.1, 2.6.1.9). Catalysed by aspartate aminotransferase: HLG82_02070; histidinol-phosphate aminotransferase: HLG82_04115, HLG82_09100.

Compounds on the reference map, across all species:
Pyruvate; Acetyl-CoA; Succinate; L-Phenylalanine; L-Tyrosine; Acetaldehyde; Succinyl-CoA; Fumarate; Phenylpyruvate; trans-Cinnamate; Benzoyl-CoA; Phenylacetyl-CoA; 2-Hydroxy-2,4-pentadienoate; Phenylacetaldehyde; 4-Hydroxyphenylacetate; 3-(2-Hydroxyphenyl)propanoate; trans-2-Hydroxycinnamate; alpha-Oxo-benzeneacetic acid; 3-Oxoadipyl-CoA; D-Phenylalanine; 2-Phenylacetamide; 2-Hydroxy-3-phenylpropenoate; N-Acetyl-L-phenylalanine; 4-Hydroxy-2-oxopentanoate; 3-(2,3-Dihydroxyphenyl)propanoate; Phenylacetylglutamine; 2-Hydroxy-6-oxonona-2,4-diene-1,9-dioate; Phenethylamine; 3-Hydroxyphenylacetate; Phenylacetylglycine; Phenyllactate; Phenylpropanoate; 2-Hydroxyphenylacetate; Phenylethyl alcohol; 2,6-Dihydroxyphenylacetate; Phenylacetic acid; 3-(3-Hydroxyphenyl)propanoic acid; cis-3-(Carboxy-ethyl)-3,5-cyclo-hexadiene-1,2-diol; trans-3-Hydroxycinnamate; cis-3-(3-Carboxyethenyl)-3,5-cyclohexadiene-1,2-diol; trans-2,3-Dihydroxycinnamate; 2-Hydroxy-6-ketononatrienedioate; 5-Carboxy-2-pentenoyl-CoA; (3S)-3-Hydroxyadipyl-CoA; Phenylglyoxylyl-CoA; 3-Oxo-5,6-dehydrosuberyl-CoA; 3-Oxo-5,6-dehydrosuberyl-CoA semialdehyde; 2-Oxepin-2(3H)-ylideneacetyl-CoA; 2-(1,2-Epoxy-1,2-dihydrophenyl)acetyl-CoA; Polyporic acid

This pathway is Phenylalanine metabolism - Trueperella pecoris.
KEGG pathway tpec00360
Class: Metabolism > Amino acid metabolism

Related pathways:
  Glycolysis / Gluconeogenesis; Citrate cycle (TCA cycle); Tyrosine metabolism; Phenylalanine, tyrosine and tryptophan biosynthesis
